Organism: Parablautia intestinalis. Proteins placed by automatic annotation (unreviewed entries).

Member: phosphopentomutase (EC 5.4.2.7). Genes: deoB (D7V94_14475, A0A3A9AG01)
  alpha-D-ribose 1-phosphate = D-ribose 5-phosphate [RHEA:18793]
  2-deoxy-alpha-D-ribose 1-phosphate = 2-deoxy-D-ribose 5-phosphate [RHEA:27658]

Pathway: 5-phospho-alpha-D-ribose 1-diphosphate biosynthesis (metabolic intermediate biosynthesis) in Parablautia intestinalis.
